One subsystem of phaeogem Fistulifera solaris, a genome-scale metabolic model of Fistulifera solaris: 3 reactions and 23 genes.

1. chorismate mutase
   chorismate ⇌ prephenate  (cytosol)
   Genes: FisN_30Hh053 and FisN_30Lh053

2. Prephenate:NAD+ oxidoreductase(decarboxylating)
   prephenate + NAD+ → 3-(4-hydroxyphenyl)pyruvate + CO2 + NADH  (cytosol)
   Genes: (FisN_1Lh549 and FisN_1Hh549) or (FisN_6Hh136 and FisN_6Lh136) or (FisN_1Lh549 and FisN_6Hh136 and FisN_1Hh549 and FisN_6Lh136)

3. tyrosine aminotransferase
   L-tyrosine + 2-oxoglutarate ⇌ 3-(4-hydroxyphenyl)pyruvate + L-glutamate  (cytosol)
   Genes: (FisN_21Hh146 and FisN_21Lh146) or (FisN_22Hh121 and FisN_22Lh121) or (FisN_24Hh010 and FisN_24Lh010) or (FisN_25Hu214 and FisN_23Hh166 and FisN_23Lh166) or (FisN_25Lh036 and FisN_25Hh036) or (FisN_13Lh101 and FisN_13Hh101) or (FisN_2Hh220 and FisN_2Lh220) or (FisN_33Hh038 and FisN_33Lh038)

Subsystem: L-tyrosine biosynthesis I